Endometrial cancer - Manis javanica (Malayan pangolin)
KEGG pathway mjv05213
Organism: Manis javanica (Malayan pangolin) (Eukaryotes > Animals > Mammals > Pholidota)
Projected from a reference pathway through KEGG orthologs, so not all of it need apply to this organism.
Class: Human Diseases > Cancer: specific types

Endometrial cancer (EC) is the most common gynaecological malignancy and the fourth most common malignancy in women in the developed world after breast, colorectal and lung cancer. Two types of endometrial carcinoma are distinguished with respect to biology and clinical course. Type-I carcinoma is related to hyperestrogenism by association with endometrial hyperplasia, frequent expression of estrogen and progesterone receptors and younger age, whereas type-II carcinoma is unrelated to estrogen, associated with atrophic endometrium, frequent lack of estrogen and progesterone receptors and older age. The morphologic differences in these cancers are mirrored in their molecular genetic profile with type I showing defects in DNA-mismatch repair and mutations in PTEN, K-ras, and beta-catenin, and type II showing aneuploidy, p53 mutations, and her2/neu amplification.

## Interactions and regulation (reference wiring, genes placed by orthology)
PTEN has lost its interaction with Phosphatidylinositol-3,4,5-trisphosphate.
EGF activates EGFR/108406292 [EGFR].
EGFR/108406292 [EGFR] activates PIK3CD group (PIK3CD, PIK3CB, PIK3CA, PIK3R2, PIK3R1, PIK3R3) and GRB2.
GRB2 activates SOS1/SOS2.
SOS1/SOS2 activates HRAS group (HRAS, KRAS, NRAS, 118967667 [HRAS], 140842982 [HRAS], 140843067 [HRAS]).
HRAS group activates BRAF group (BRAF, RAF1, ARAF, 108394305 [BRAF]).
BRAF group activates MAP2K1/MAP2K2 by phosphorylation.
MAP2K1/MAP2K2 activates MAPK3/MAPK1 by phosphorylation.
MAPK3/MAPK1 activates ELK1 by phosphorylation.
PIK3CD group is linked to PDPK1 and ILK via Phosphatidylinositol-3,4,5-trisphosphate.
ILK activates AKT2/AKT3/AKT1 by phosphorylation.
AKT2/AKT3/AKT1 inhibits CASP9, BAD and FOXO3 by phosphorylation.
PDPK1 activates AKT2/AKT3/AKT1 by phosphorylation.
KRAS activates BRAF group.
The complex of AXIN1/AXIN2 + GSK3B + APC2/APC has lost its interaction with CTNNB1.
CTNNB1 activates TCF7 group (TCF7, TCF7L1, TCF7L2, LEF1).
TCF7 group induces expression of MYC and CCND1.
TP53/118974052 [TP53] has lost its interaction with CDKN1A/118970122 [CDKN1A], GADD45B/GADD45G/GADD45A, BAX/118969429 [BAX], BAK1, DDB2 and POLK.

## Genes
PIK3CD (108390365): phosphatidylinositol 4,5-bisphosphate 3-kinase catalytic subunit delta isoform isoform X1 [K00922; EC 2.7.1.153]
PIK3CB (108400388): phosphatidylinositol 4,5-bisphosphate 3-kinase catalytic subunit beta isoform isoform X3 [K00922; EC 2.7.1.153]
PIK3CA (108406544): phosphatidylinositol 4,5-bisphosphate 3-kinase catalytic subunit alpha isoform [K00922; EC 2.7.1.153]
PTEN (108397450): phosphatidylinositol 3,4,5-trisphosphate 3-phosphatase and dual-specificity protein phosphatase PTEN isoform X1 [K01110; EC 3.1.3.16, 3.1.3.48, 3.1.3.67]
APC2 (108404758): adenomatous polyposis coli protein 2 isoform X1 [K02085]
APC (108408639): adenomatous polyposis coli protein isoform X11 [K02085]
CTNNB1 (108387548): catenin beta-1 [K02105]
AXIN1 (108408106): axin-1 isoform X2 [K02157]
BAD (108407571): bcl2-associated agonist of cell death isoform X1 [K02158]
BAX (108400315): apoptosis regulator BAX isoform X2 [K02159]
118969429: apoptosis regulator BAX [K02159]
TCF7 (108406081): transcription factor 7 isoform X1 [K02620]
PIK3R2 (108383561): phosphatidylinositol 3-kinase regulatory subunit beta [K02649]
PIK3R1 (108390475): phosphatidylinositol 3-kinase regulatory subunit alpha isoform X2 [K02649]
PIK3R3 (108395975): phosphatidylinositol 3-kinase regulatory subunit gamma isoform X2 [K02649]
HRAS (108408627): GTPase HRas isoform X1 [K02833]
118967667: GTPase HRas-like isoform X1 [K02833]
140842982: GTPase HRas [K02833]
140843067: GTPase HRas [K02833]
GSK3B (108389003): glycogen synthase kinase-3 beta isoform X1 [K03083; EC 2.7.11.26]
SOS1 (108385648): son of sevenless homolog 1 isoform X1 [K03099]
SOS2 (108391894): son of sevenless homolog 2 isoform X1 [K03099]
POLK (108408163): DNA polymerase kappa isoform X1 [K03511; EC 2.7.7.7]
EGF (108408073): LOW QUALITY PROTEIN: pro-epidermal growth factor [K04357]
EGFR (108397962): epidermal growth factor receptor isoform X6 [K04361; EC 2.7.10.1]
108406292: epidermal growth factor receptor [K04361; EC 2.7.10.1]
GRB2 (108400653): growth factor receptor-bound protein 2 [K04364]
BRAF (108387830): serine/threonine-protein kinase B-raf isoform X1 [K04365; EC 2.7.11.1]
108394305: LOW QUALITY PROTEIN: serine/threonine-protein kinase B-raf-like [K04365; EC 2.7.11.1]
RAF1 (108394341): RAF proto-oncogene serine/threonine-protein kinase isoform X1 [K04366; EC 2.7.11.1]
MAP2K1 (108392139): dual specificity mitogen-activated protein kinase kinase 1 isoform X1 [K04368; EC 2.7.12.2]
MAP2K2 (108385046): dual specificity mitogen-activated protein kinase kinase 2 isoform X3 [K04369; EC 2.7.12.2]
MAPK3 (108398454): mitogen-activated protein kinase 3 [K04371; EC 2.7.11.24]
MAPK1 (108400663): mitogen-activated protein kinase 1 isoform X1 [K04371; EC 2.7.11.24]
ELK1 (108401876): ETS domain-containing protein Elk-1 isoform X2 [K04375]
MYC (108399996): myc proto-oncogene protein [K04377]
AXIN2 (108392410): axin-2 isoform X1 [K04385]
CASP9 (108407499): caspase-9 isoform X1 [K04399; EC 3.4.22.62]
GADD45B (108393260): growth arrest and DNA damage-inducible protein GADD45 beta [K04402]
GADD45G (108393837): growth arrest and DNA damage-inducible protein GADD45 gamma [K04402]
GADD45A (108404892): growth arrest and DNA damage-inducible protein GADD45 alpha [K04402]
TP53 (108404266): cellular tumor antigen p53 [K04451]
118974052: cellular tumor antigen p53 [K04451]
AKT2 (108390484): RAC-beta serine/threonine-protein kinase isoform X1 [K04456; EC 2.7.11.1]
AKT3 (108393746): RAC-gamma serine/threonine-protein kinase isoform X2 [K04456; EC 2.7.11.1]
AKT1 (108397433): RAC-alpha serine/threonine-protein kinase [K04456; EC 2.7.11.1]
TCF7L1 (108405898): transcription factor 7-like 1 [K04490]
TCF7L2 (108408173): transcription factor 7-like 2 isoform X10 [K04491]
LEF1 (108405595): lymphoid enhancer-binding factor 1 isoform X1 [K04492]
CCND1 (108388480): G1/S-specific cyclin-D1 [K04503]
ERBB2 (108390012): receptor tyrosine-protein kinase erbB-2 isoform X1 [K05083; EC 2.7.10.1]
CDH1 (108404941): cadherin-1 isoform X1 [K05689]
CTNNA3 (108385661): catenin alpha-3 isoform X1 [K05691]
CTNNA1 (108405115): catenin alpha-1 [K05691]
ILK (108384232): scaffold protein ILK [K06272; EC 2.7.11.1]
PDPK1 (108399811): 3-phosphoinositide-dependent protein kinase 1 isoform X4 [K06276; EC 2.7.11.1]
CDKN1A (108385913): cyclin-dependent kinase inhibitor 1 [K06625]
118970122: cyclin-dependent kinase inhibitor 1A [K06625]
KRAS (108395842): GTPase KRas isoform X1 [K07827]
NRAS (108398047): GTPase NRas [K07828]
MLH1 (108405876): DNA mismatch repair protein Mlh1 isoform X1 [K08734]
ARAF (108398550): serine/threonine-protein kinase A-Raf isoform X2 [K08845; EC 2.7.11.1]
FOXO3 (108390100): forkhead box protein O3 isoform X1 [K09408]
DDB2 (108388647): LOW QUALITY PROTEIN: DNA damage-binding protein 2 [K10140]
BAK1 (108402940): bcl-2 homologous antagonist/killer [K14021]
